# Carbon fixation pathways in prokaryotes - Croceimicrobium hydrocarbonivorans
KEGG pathway chyd00720
Organism: Croceimicrobium hydrocarbonivorans (Prokaryotes > Bacteria > Bacteroidota > Croceimicrobium)
Derived from the reference map by orthology, which does not show that the pathway is active here.
Class: Metabolism > Energy metabolism

Carbon fixation is an important pathway for autotrophs living in various environments. Plants and cyanobacteria fix CO2 as organic compounds using solar energy mainly by the reductive pentose phosphate cycle (also called Calvin cycle, Calvin-Benson cycle, or Calvin-Benson-Bassham cycle). There are, at least, five additional carbon fixation pathways known to exist in autotrophic bacteria and archaea, which differ in reducing compounds, energy source, and oxygen sensitivity of enzymes. (i) The reductive citric acid cycle (Arnon-Buchanan cycle) is found in microaerophiles and anaerobes, such as green sulfur bacteria. In one complete turn of this cycle, four molecules of CO2 are fixed by the enzymes that are sensitive to oxygen, resulting in the production of one molecule of oxaloacetate, which is itself an intermediate of the cycle. (ii) The reductive acetyl-CoA pathway (Wood-Ljungdahl pathway) is found in strictly anaerobic bacteria and archaea (Proteobacteria, Planctomycetes, Spirochaetes, and Euryarchaeota), some of which are methane-forming. A bifunctional enzyme, carbon monoxide dehydrogenase/acetyl-CoA synthase, catalyzes the reactions from CO2 to CO and from CO2 to a methyl group, and then to generate acetyl-CoA. (iii) The 3-hydroxypropionate bicycle is found in some green non-sulphur bacteria of the family Chloroflexaceae. In one complete turn of this bicycle, three molecules of bicarbonate are converted into one molecule of pyruvate. In addition, this bicycle provides the secondary benefit of useful intermediates for biosynthesis: acetyl-CoA, glyoxylate, and succinyl-CoA. (iv) The hydroxypropionate-hydroxybutyrate cycle is found in aerobic Crenarchaeota, Acidianus, Metallosphaera, and Sulfolobales. Some of the intermediates and the carboxylation reactions are the same as in the 3-hydroxypropionate bicycle. One complete turn of this cycle generates two molecules of acetyl-CoA, one of which is reutilized in the the cycle and the other is removed for cell material biosynthesis. (v) The dicarboxylate-hydroxybutyrate cycle was named after its intermediates: succinate (a kind of dicarboxylate) and hydroxybutyrate. This cycle has been found only in Ignicoccus hospitals, a strictly anaerobic hyperthermophilic archaea. Recent genome study suggests that this cycle may exist in Desulfurococcales (to which Ignicoccus belongs) and Thermoproteales (a taxon close to the origin of archaea). The first half of the cycle, from acetyl-CoA to succinate-CoA, corresponds to the reductive citric acid cycle and the latter half of the cycle, from succinate-CoA to two molecules of acetyl-CoA, corresponds to the hydroxypropionate-hydroxybutyrate cycle.

Reductive citrate cycle (Arnon-Buchanan cycle) (module M00173, partly present):
Step 1: Acetyl-CoA => Pyruvate. 2 Reduced ferredoxin + Acetyl-CoA + CO2 + 2 H+ <=> 2 Oxidized ferredoxin + Pyruvate + CoA (R01196, EC 1.2.7.11). Catalysed by 2-oxoglutarate/2-oxoacid ferredoxin oxidoreductase subunit alpha: H4K34_09665; 2-oxoglutarate/2-oxoacid ferredoxin oxidoreductase subunit beta: H4K34_09670.
Step 2: Pyruvate => Phosphoenolpyruvate. Reaction R00199 or R00206. No gene is listed for this step.
Step 3: Phosphoenolpyruvate => Oxaloacetate. Reaction R00345. No gene is listed for this step.
Alternative to steps 2-3: Pyruvate => Oxaloacetate. ATP + Pyruvate + HCO3- <=> ADP + Orthophosphate + Oxaloacetate (R00344, EC 6.4.1.1). Catalysed by pyruvate carboxylase: H4K34_14465.
Step 4: Oxaloacetate => (S)-Malate. (S)-Malate + NAD+ <=> Oxaloacetate + NADH + H+ (R00342, EC 1.1.1.37). Catalysed by malate dehydrogenase: mdh (H4K34_15410).
Step 5: (S)-Malate <=> Fumarate. (S)-Malate <=> Fumarate + H2O (R01082, EC 4.2.1.2). Catalysed by fumarate hydratase, class II: fumC (H4K34_12295).
Step 6: Fumarate <=> Succinate. Quinone + Succinate <=> Hydroquinone + Fumarate (R02164, EC 1.3.5.1). Catalysed by succinate dehydrogenase flavoprotein subunit: H4K34_10040; succinate dehydrogenase iron-sulfur subunit: H4K34_10035; succinate dehydrogenase cytochrome b subunit: H4K34_10045.
Step 7: Succinate => Succinyl-CoA. ATP + Succinate + CoA <=> ADP + Orthophosphate + Succinyl-CoA (R00405, EC 6.2.1.5). Catalysed by succinyl-CoA synthetase alpha subunit: sucD (H4K34_17400); succinyl-CoA synthetase beta subunit: sucC (H4K34_17035).
Step 8: Succinyl-CoA => 2-Oxoglutarate. 2 Reduced ferredoxin + Succinyl-CoA + CO2 + 2 H+ <=> 2 Oxidized ferredoxin + 2-Oxoglutarate + CoA (R01197, EC 1.2.7.11, 1.2.7.3). Catalysed by 2-oxoglutarate/2-oxoacid ferredoxin oxidoreductase subunit alpha: H4K34_09665; 2-oxoglutarate/2-oxoacid ferredoxin oxidoreductase subunit beta: H4K34_09670.
Step 9: 2-Oxoglutarate => Isocitrate. Isocitrate + NADP+ <=> 2-Oxoglutarate + CO2 + NADPH + H+ (R00267, EC 1.1.1.42). Catalysed by isocitrate dehydrogenase: H4K34_02410.
Step 10: Isocitrate => cis-Aconitate. Isocitrate <=> cis-Aconitate + H2O (R01900, EC 4.2.1.3). Catalysed by aconitate hydratase: H4K34_14025.
Step 11: cis-Aconitate => Citrate. Citrate <=> cis-Aconitate + H2O (R01325, EC 4.2.1.3). Catalysed by aconitate hydratase: H4K34_14025.
Step 12: Citrate => (3S)-Citryl-CoA. Reaction R01322. No gene is listed for this step.
Step 13: (3S)-Citryl-CoA => Oxaloacetate + Acetyl-CoA. Reaction R00354. No gene is listed for this step.

Further reactions:
Acetyl-CoA => Malonyl-CoA. ATP + Acetyl-CoA + HCO3- <=> ADP + Orthophosphate + Malonyl-CoA (R00742, EC 6.4.1.2). Catalysed by acetyl-CoA carboxylase, biotin carboxylase subunit: accC (H4K34_07720), accC (H4K34_17735); acetyl-CoA carboxylase carboxyl transferase subunit alpha: H4K34_04235; acetyl-CoA carboxylase carboxyl transferase subunit beta: H4K34_03230; acetyl-CoA carboxylase biotin carboxyl carrier protein: accB (H4K34_07725).
(S)-Methylmalonyl-CoA => (R)-Methylmalonyl-CoA. (R)-Methylmalonyl-CoA <=> (S)-Methylmalonyl-CoA (R02765, EC 5.1.99.1). Catalysed by methylmalonyl-CoA/ethylmalonyl-CoA epimerase: mce (H4K34_07145).
(R)-Methylmalonyl-CoA <=> Succinyl-CoA (R00833, EC 5.4.99.2). Catalysed by methylmalonyl-CoA mutase: H4K34_03105, scpA (H4K34_03110).
Acetoacetyl-CoA => Acetyl-CoA. 2 Acetyl-CoA <=> CoA + Acetoacetyl-CoA (R00238, EC 2.3.1.9). Catalysed by acetyl-CoA C-acetyltransferase: H4K34_01330.
Formate + Tetrahydrofolate => 10-Formyltetrahydrofolate. Tetrahydrofolate + Formate + ATP <=> ADP + Orthophosphate + 10-Formyltetrahydrofolate (R00943, EC 6.3.4.3). Catalysed by formate--tetrahydrofolate ligase: H4K34_00980.
10-Formyltetrahydrofolate => 5,10-Methenyltetrahydrofolate. 5,10-Methenyltetrahydrofolate + H2O <=> 10-Formyltetrahydrofolate + H+ (R01655, EC 3.5.4.9). Catalysed by methylenetetrahydrofolate dehydrogenase (NADP+) / methenyltetrahydrofolate cyclohydrolase: H4K34_00685.
5,10-Methenyltetrahydrofolate => 5,10-Methylenetetrahydrofolate. 5,10-Methylenetetrahydrofolate + NADP+ <=> 5,10-Methenyltetrahydrofolate + NADPH (R01220, EC 1.5.1.5). Catalysed by methylenetetrahydrofolate dehydrogenase (NADP+) / methenyltetrahydrofolate cyclohydrolase: H4K34_00685.
5,10-Methylenetetrahydrofolate => 5-Methyltetrahydrofolate. 5-Methyltetrahydrofolate + NAD+ <=> 5,10-Methylenetetrahydrofolate + NADH + H+ (R07168, EC 1.5.1.54). Catalysed by methylenetetrahydrofolate reductase (NADH): metF (H4K34_13520).
Acetate => Acetyl-CoA. ATP + Acetate + CoA <=> AMP + Diphosphate + Acetyl-CoA (R00235, EC 6.2.1.1). Catalysed by acetyl-CoA synthetase: acs (H4K34_12890).
